Organism: Homo sapiens

Predicted complexes listed under this subunit:
- ATXN7L3B, [this subunit] [hu.MAP3]

Subunit: ATXN7L1